AGORA2 Bifidobacterium boum DSM 20432: Urea cycle
Organism: Bifidobacterium boum DSM 20432
7 reactions and 5 genes.

1. N-acetylglutamate synthase, EC 2.3.1.1
   Acetyl-CoA + L-glutamate => N-acetyl-L-glutamate(2-) + CoA + H+  (cytosol)
   Genes: g.239935.CDS.1572

2. N-acetyl-g-glutamyl-phosphate reductase, EC 1.2.1.38
   2-acetamido-5-oxopentanoate + NADP+ + phosphate <=> N-acetyl-L-gamma-glutamyl phosphate(3-) + H+ + NADPH  (cytosol)
   Genes: g.239935.CDS.1466

3. L-Glutamate 5-Semialdehyde Dehydratase (Spontaneous)
   L-Glutamate 5-semialdehyde => 1-Pyrroline-5-carboxylate + H2O + H+  (cytosol)

4. L Citrulline N5 carbamoyldihydrolase
   L-citrulline + H2O + 2 H+ <=> CO2 + Ammonium + Ornithine  (cytosol)
   Genes: g.239935.CDS.501

5. ornithine carbamoyltransferase, EC 2.1.3.3
   Carbamoyl phosphate + Ornithine <=> L-citrulline + H+ + phosphate  (cytosol)
   Genes: g.239935.CDS.1247

6. Ornithine Decarboxylase, EC 4.1.1.17
   H+ + Ornithine => CO2 + Putrescine  (cytosol)
   Genes: g.239935.CDS.1451

7. Spermidine Synthase, EC 2.5.1.16
   S-Adenosylmethioninamine + Putrescine => 5-Methylthioadenosine + H+ + Spermidine  (cytosol)

Genes: g.239935.CDS.1572, g.239935.CDS.1466, g.239935.CDS.501, g.239935.CDS.1247, g.239935.CDS.1451